# Peptidoglycan biosynthesis - Arthrobacter alpinus A3
KEGG pathway arw00550
Organism: Arthrobacter alpinus A3 (Prokaryotes > Bacteria > Actinomycetota > Arthrobacter)
Derived from the reference map by orthology, which does not show that the pathway is active here.
Class: Metabolism > Glycan biosynthesis and metabolism

Reactions
UDP-N-acetyl-alpha-D-glucosamine => UDP-N-acetyl-3-(1-carboxyvinyl)-D-glucosamine. Phosphoenolpyruvate + UDP-N-acetyl-alpha-D-glucosamine <=> UDP-N-acetyl-3-(1-carboxyvinyl)-D-glucosamine + Orthophosphate (R00660, EC 2.5.1.7). Catalysed by UDP-N-acetylglucosamine 1-carboxyvinyltransferase: MB46_17010, MB46_09930.
UDP-N-acetyl-3-(1-carboxyvinyl)-D-glucosamine => UDP-N-acetylmuramate. UDP-N-acetylmuramate + NAD+ <=> UDP-N-acetyl-3-(1-carboxyvinyl)-D-glucosamine + NADH + H+ (R03191, EC 1.3.1.98). Catalysed by UDP-N-acetylmuramate dehydrogenase: MB46_13720.
UDP-N-acetylmuramate => UDP-N-acetylmuramoyl-L-alanine. ATP + UDP-N-acetylmuramate + L-Alanine <=> ADP + Orthophosphate + UDP-N-acetylmuramoyl-L-alanine (R03193, EC 6.3.2.8). Catalysed by UDP-N-acetylmuramate--alanine ligase: MB46_08235.
UDP-N-acetylmuramoyl-L-alanine => UDP-N-acetylmuramoyl-L-alanyl-D-glutamate. ATP + UDP-N-acetylmuramoyl-L-alanine + D-Glutamate <=> ADP + Orthophosphate + UDP-N-acetylmuramoyl-L-alanyl-D-glutamate (R02783, EC 6.3.2.9). Catalysed by UDP-N-acetylmuramoylalanine--D-glutamate ligase: murD (MB46_08250).
UDP-N-acetylmuramoyl-L-alanyl-gamma-D-glutamyl-L-lysine + D-Alanyl-D-alanine => UDPMurNAc(oyl-L-Ala-D-gamma-Glu-L-Lys-D-Ala-D-Ala). ATP + UDP-N-acetylmuramoyl-L-alanyl-gamma-D-glutamyl-L-lysine + D-Alanyl-D-alanine <=> ADP + Orthophosphate + UDPMurNAc(oyl-L-Ala-D-gamma-Glu-L-Lys-D-Ala-D-Ala) (R04573, EC 6.3.2.10). Catalysed by UDP-N-acetylmuramoyl-tripeptide--D-alanyl-D-alanine ligase: MB46_08260.
UDPMurNAc(oyl-L-Ala-D-gamma-Glu-L-Lys-D-Ala-D-Ala) + di-trans,poly-cis-Undecaprenyl phosphate => MurAc(oyl-L-Ala-D-gamma-Glu-L-Lys-D-Ala-D-Ala)-diphospho-undecaprenol. UDPMurNAc(oyl-L-Ala-D-gamma-Glu-L-Lys-D-Ala-D-Ala) + di-trans,poly-cis-Undecaprenyl phosphate <=> UMP + MurAc(oyl-L-Ala-D-gamma-Glu-L-Lys-D-Ala-D-Ala)-diphospho-undecaprenol (R05629, EC 2.7.8.13). Catalysed by phospho-N-acetylmuramoyl-pentapeptide-transferase: MB46_08255.
MurAc(oyl-L-Ala-D-gamma-Glu-L-Lys-D-Ala-D-Ala)-diphospho-undecaprenol => Undecaprenyl-diphospho-N-acetylmuramoyl-(N-acetylglucosamine)-L-alanyl-gamma-D-glutamyl-L-lysyl-D-alanyl-D-alanine. MurAc(oyl-L-Ala-D-gamma-Glu-L-Lys-D-Ala-D-Ala)-diphospho-undecaprenol + UDP-N-acetyl-alpha-D-glucosamine <=> Undecaprenyl-diphospho-N-acetylmuramoyl-(N-acetylglucosamine)-L-alanyl-gamma-D-glutamyl-L-lysyl-D-alanyl-D-alanine + UDP (R05662, EC 2.4.1.227). Catalysed by UDP-N-acetylglucosamine--N-acetylmuramyl-(pentapeptide) pyrophosphoryl-undecaprenol N-acetylglucosamine transferase: MB46_08240, MB46_18100.
Undecaprenyl-diphospho-N-acetylmuramoyl-(N-acetylglucosamine)-L-alanyl-gamma-D-glutamyl-L-lysyl-D-alanyl-D-alanine => Undecaprenyl-diphospho-N-acetylmuramoyl-(N-acetylglucosamine)-L-alanyl-gamma-D-glutamyl-L-lysyl-(L-alanyl)-D-alanyl-D-alanine. L-Alanyl-tRNA + Undecaprenyl-diphospho-N-acetylmuramoyl-(N-acetylglucosamine)-L-alanyl-gamma-D-glutamyl-L-lysyl-D-alanyl-D-alanine <=> tRNA(Ala) + Undecaprenyl-diphospho-N-acetylmuramoyl-(N-acetylglucosamine)-L-alanyl-gamma-D-glutamyl-L-lysyl-(L-alanyl)-D-alanyl-D-alanine (R08779, EC 2.3.2.10). Catalysed by serine/alanine adding enzyme: MB46_00885.
UDP-N-acetylmuramoyl-L-alanyl-D-glutamate => UDP-N-acetylmuramoyl-L-alanyl-gamma-D-glutamyl-meso-2,6-diaminopimelate. ATP + UDP-N-acetylmuramoyl-L-alanyl-D-glutamate + meso-2,6-Diaminoheptanedioate <=> ADP + Orthophosphate + UDP-N-acetylmuramoyl-L-alanyl-gamma-D-glutamyl-meso-2,6-diaminopimelate (R02788, EC 6.3.2.13). Catalysed by UDP-N-acetylmuramoyl-L-alanyl-D-glutamate--2,6-diaminopimelate ligase: MB46_08265.
UDP-N-acetylmuramoyl-L-alanyl-gamma-D-glutamyl-meso-2,6-diaminopimelate + D-Alanyl-D-alanine => UDP-N-acetylmuramoyl-L-alanyl-D-glutamyl-6-carboxy-L-lysyl-D-alanyl-D-alanine. ATP + UDP-N-acetylmuramoyl-L-alanyl-gamma-D-glutamyl-meso-2,6-diaminopimelate + D-Alanyl-D-alanine <=> ADP + Orthophosphate + UDP-N-acetylmuramoyl-L-alanyl-D-glutamyl-6-carboxy-L-lysyl-D-alanyl-D-alanine (R04617, EC 6.3.2.10). Catalysed by UDP-N-acetylmuramoyl-tripeptide--D-alanyl-D-alanine ligase: MB46_08260.
UDP-N-acetylmuramoyl-L-alanyl-D-glutamyl-6-carboxy-L-lysyl-D-alanyl-D-alanine + di-trans,poly-cis-Undecaprenyl phosphate => Undecaprenyl-diphospho-N-acetylmuramoyl-L-alanyl-D-glutamyl-meso-2,6-diaminopimeloyl-D-alanyl-D-alanine. UDP-N-acetylmuramoyl-L-alanyl-D-glutamyl-6-carboxy-L-lysyl-D-alanyl-D-alanine + di-trans,poly-cis-Undecaprenyl phosphate <=> UMP + Undecaprenyl-diphospho-N-acetylmuramoyl-L-alanyl-D-glutamyl-meso-2,6-diaminopimeloyl-D-alanyl-D-alanine (R05630, EC 2.7.8.13). Catalysed by phospho-N-acetylmuramoyl-pentapeptide-transferase: MB46_08255.
Undecaprenyl-diphospho-N-acetylmuramoyl-L-alanyl-D-glutamyl-meso-2,6-diaminopimeloyl-D-alanyl-D-alanine => Undecaprenyl-diphospho-N-acetylmuramoyl-(N-acetylglucosamine)-L-alanyl-D-glutamyl-meso-2,6-diaminopimeloyl-D-alanyl-D-alanine. Undecaprenyl-diphospho-N-acetylmuramoyl-L-alanyl-D-glutamyl-meso-2,6-diaminopimeloyl-D-alanyl-D-alanine + UDP-N-acetyl-alpha-D-glucosamine <=> Undecaprenyl-diphospho-N-acetylmuramoyl-(N-acetylglucosamine)-L-alanyl-D-glutamyl-meso-2,6-diaminopimeloyl-D-alanyl-D-alanine + UDP (R05032, EC 2.4.1.227). Catalysed by UDP-N-acetylglucosamine--N-acetylmuramyl-(pentapeptide) pyrophosphoryl-undecaprenol N-acetylglucosamine transferase: MB46_08240, MB46_18100.
UDP-N-acetyl-3-(1-carboxyvinyl)-D-glucosamine => UDP-N-acetylmuramate. UDP-N-acetylmuramate + NADP+ <=> UDP-N-acetyl-3-(1-carboxyvinyl)-D-glucosamine + NADPH + H+ (R03192, EC 1.3.1.98). Catalysed by UDP-N-acetylmuramate dehydrogenase: MB46_13720.
D-Alanine <=> D-Alanyl-D-alanine. ATP + 2 D-Alanine <=> ADP + Orthophosphate + D-Alanyl-D-alanine (R01150, EC 6.3.2.4). Catalysed by D-alanine-D-alanine ligase: MB46_09915.
trans,trans-Farnesyl diphosphate => di-trans,poly-cis-Undecaprenyl diphosphate. trans,trans-Farnesyl diphosphate + 8 Isopentenyl diphosphate <=> di-trans,poly-cis-Undecaprenyl diphosphate + 8 Diphosphate (R06447, EC 2.5.1.31). Catalysed by undecaprenyl diphosphate synthase: MB46_04670.
di-trans,poly-cis-Undecaprenyl diphosphate => di-trans,poly-cis-Undecaprenyl phosphate. di-trans,poly-cis-Undecaprenyl diphosphate + H2O <=> di-trans,poly-cis-Undecaprenyl phosphate + Orthophosphate (R05627, EC 3.6.1.27). Catalysed by undecaprenyl-diphosphatase: MB46_05365.

Other genes on the map
MB46_08270: peptidoglycan glycosyltransferase [K03587; EC 3.4.16.4]
MB46_16215: peptidoglycan glycosyltransferase [K05364]
MB46_15550: hypothetical protein [K07259; EC 3.4.16.4, 3.4.21.-]
MB46_07155: D-alanyl-D-alanine carboxypeptidase [K07259; EC 3.4.16.4, 3.4.21.-]
MB46_13245: D-alanyl-D-alanine carboxypeptidase [K07260; EC 3.4.17.14]
